Tricarboxylic acid cycle in Limisphaera ngatamarikiensis

Class: Carbohydrate metabolism. Proteins placed by automatic annotation (unreviewed entries).

Sub-pathway: isocitrate from oxaloacetate
Step 1 of 2: citrate synthase (unknown stereospecificity) (EC 2.3.3.16); citrate (Si)-synthase (EC 2.3.3.1). Genes: G4L39_10900 (A0A6M1RJK7), G4L39_02565 (A0A6M1RL15)
  oxaloacetate + acetyl-CoA + H2O = citrate + CoA + H(+) [RHEA:16845]
Step 2 of 2: aconitate hydratase (EC 4.2.1.3). Genes: acnA (G4L39_13175, A0A6M1S4Z4)
  citrate = D-threo-isocitrate [RHEA:10336]

Sub-pathway: succinate from succinyl-CoA (ligase route)
Step 1 of 1: succinate--CoA ligase (ADP-forming) (EC 6.2.1.5); succinate--CoA ligase (GDP-forming) (EC 6.2.1.4). Genes: sucD (G4L39_10910, A0A6M1RIL0), sucC (G4L39_10905, A0A6M1RR83)
  succinate + ATP + CoA = succinyl-CoA + ADP + phosphate [RHEA:17661]
  GTP + succinate + CoA = succinyl-CoA + GDP + phosphate [RHEA:22120]
